FMN biosynthesis in Pedobacter steynii

Class: Cofactor biosynthesis. Proteins placed by automatic annotation (unreviewed entries).

Sub-pathway: FMN from riboflavin (ATP route)
Step 1 of 1: riboflavin kinase (EC 2.7.1.26); FAD synthase (EC 2.7.7.2). Genes: BFS30_08470 (A0A1D7QES3), SAMN05421820_111226 (A0A1H0GR96)
  riboflavin + ATP = FMN + ADP + H(+) [RHEA:14357]
  FMN + ATP + H(+) = FAD + diphosphate [RHEA:17237]
